One subsystem of EMBL GEMs Lactobacillus farraginis DSM 18382 JCM 14108, a genome-scale metabolic model of Lactobacillus farraginis DSM 18382 JCM 14108: 27 reactions and 10 genes.
The model file names no subsystems; reactions are grouped by the subsystem or pathway that their identifiers have in BiGG, VMH, KEGG or MetaCyc, so a group may be only a fragment of its pathway.

1. Acetyl-CoA C-acyltransferase (decanoyl-CoA) (r), EC 2.3.1.9
   3-Oxododecanoyl-CoA + Coenzyme A -> Acetyl-CoA + Decanoyl-CoA (n-C10:0CoA)  (cytosol)
   Genes: WP_035180944.1

2. Acetyl-CoA C-acetyltransferase, EC 2.3.1.9
   2 Acetyl-CoA <-> Acetoacetyl-CoA + Coenzyme A  (cytosol)
   Genes: WP_035180944.1

3. 3-hydroxyacyl-CoA dehydrogenase (acetoacetyl-CoA), EC 1.1.1.35
   Acetoacetyl-CoA + H+ + Nicotinamide adenine dinucleotide - reduced <-> (S)-3-Hydroxybutanoyl-CoA + Nicotinamide adenine dinucleotide  (cytosol)
   Genes: WP_035180697.1

4. Acetyl-CoA C-acyltransferase (butanoyl-CoA) (r), EC 2.3.1.9
   Acetyl-CoA + Butanoyl-CoA <-> 3-Oxohexanoyl-CoA + Coenzyme A  (cytosol)
   Genes: WP_035180944.1

5. 3-hydroxyacyl-CoA dehydrogenase (3-oxohexanoyl-CoA), EC 1.1.1.35
   3-Oxohexanoyl-CoA + H+ + Nicotinamide adenine dinucleotide - reduced <-> (S)-3-Hydroxyhexanoyl-CoA + Nicotinamide adenine dinucleotide  (cytosol)
   Genes: WP_035180697.1

6. Acetyl-CoA C-acyltransferase (hexanoyl-CoA) (r), EC 2.3.1.9
   Acetyl-CoA + Hexanoyl-CoA (n-C6:0CoA) <-> 3-Oxooctanoyl-CoA + Coenzyme A  (cytosol)
   Genes: WP_035180944.1

7. 3-hydroxyacyl-CoA dehydrogenase (3-oxooctanoyl-CoA), EC 1.1.1.35
   3-Oxooctanoyl-CoA + H+ + Nicotinamide adenine dinucleotide - reduced <-> (S)-3-Hydroxyoctanoyl-CoA + Nicotinamide adenine dinucleotide  (cytosol)
   Genes: WP_035180697.1

8. Acetyl-CoA C-acyltransferase (octanoyl-CoA) (r), EC 2.3.1.9
   Acetyl-CoA + Octanoyl-CoA (n-C8:0CoA) <-> 3-Oxodecanoyl-CoA + Coenzyme A  (cytosol)
   Genes: WP_035180944.1

9. 3-hydroxyacyl-CoA dehydrogenase (3-oxodecanoyl-CoA), EC 1.1.1.35
   3-Oxodecanoyl-CoA + H+ + Nicotinamide adenine dinucleotide - reduced <-> (S)-3-Hydroxydecanoyl-CoA + Nicotinamide adenine dinucleotide  (cytosol)
   Genes: WP_035180697.1

10. Acetyl-CoA C-acyltransferase (dodecanoyl-CoA) (r), EC 2.3.1.9
   Acetyl-CoA + Dodecanoyl-CoA (n-C12:0CoA) <-> 3-Oxotetradecanoyl-CoA + Coenzyme A  (cytosol)
   Genes: WP_035180944.1

11. 3-hydroxyacyl-CoA dehydrogenase (3-oxotetradecanoyl-CoA), EC 1.1.1.35
   3-Oxotetradecanoyl-CoA + H+ + Nicotinamide adenine dinucleotide - reduced <-> (S)-3-Hydroxytetradecanoyl-CoA + Nicotinamide adenine dinucleotide  (cytosol)
   Genes: WP_035180697.1

12. Acetyl-CoA C-acyltransferase (tetradecanoyl-CoA) (r), EC 2.3.1.9
   Acetyl-CoA + Tetradecanoyl-CoA (n-C14:0CoA) <-> 3-Oxohexadecanoyl-CoA + Coenzyme A  (cytosol)
   Genes: WP_035180944.1

13. 3-hydroxyacyl-CoA dehydrogenase (3-oxohexadecanoyl-CoA), EC 1.1.1.35
   3-Oxohexadecanoyl-CoA + H+ + Nicotinamide adenine dinucleotide - reduced <-> (S)-3-Hydroxyhexadecanoyl-CoA + Nicotinamide adenine dinucleotide  (cytosol)
   Genes: WP_035180697.1

14. Acetyl-CoA acyltransferase (hexadecanoyl-CoA), (r)
   3-Oxooctadecanoyl-CoA + Coenzyme A <-> Acetyl-CoA + Palmitoyl-CoA (n-C16:0CoA)  (cytosol)
   Genes: WP_035180944.1

15. Acetyl-CoA carboxylase, EC 6.4.1.2
   Acetyl-CoA + ATP + Bicarbonate -> ADP + H+ + Malonyl-CoA + Phosphate  (cytosol)
   Genes: WP_035179157.1 and WP_035179160.1 and WP_035179162.1 and WP_035179167.1

16. Malonyl-CoA-ACP transacylase, EC 2.3.1.86
   Acyl carrier protein + Malonyl-CoA <-> Coenzyme A + Malonyl-[acyl-carrier protein]  (cytosol)
   Genes: WP_035179175.1 and WP_035179680.1

17. Beta-ketoacyl-ACP synthase, EC 2.3.1.86
   Acetyl-ACP + H+ + Malonyl-[acyl-carrier protein] -> Acyl carrier protein + Acetoacetyl-ACP + CO2  (cytosol)
   Genes: WP_035179169.1 or WP_035179181.1

18. Acetyl-CoA ACP transacylase, EC 2.3.1.86
   Acyl carrier protein + Acetyl-CoA <-> Acetyl-ACP + Coenzyme A  (cytosol)
   Genes: WP_035179169.1 or WP_035179181.1 or (WP_035179181.1 and WP_035179680.1)

19. Beta-ketoacyl-ACP synthase (2), EC 2.3.1.180
   Acetyl-CoA + H+ + Malonyl-[acyl-carrier protein] -> Acetoacetyl-ACP + CO2 + Coenzyme A  (cytosol)
   Genes: WP_035179169.1 or WP_035179181.1

20. Malonyl-ACP decarboxylase, EC 4.1.1.87
   H+ + Malonyl-[acyl-carrier protein] -> Acetyl-ACP + CO2  (cytosol)
   Genes: WP_035179169.1 or WP_035179181.1

21. Acyl-CoA dehydrogenase (hexadecanoyl-CoA), EC 1.3.99.3
   Flavin adenine dinucleotide oxidized + Palmitoyl-CoA (n-C16:0CoA) <-> Flavin adenine dinucleotide reduced + Trans-Hexadec-2-enoyl-CoA  (cytosol)

22. 3-cis-2-trans-enoyl-CoA isomerase, EC 5.3.3.8
   Hexadecenoyl-CoA (n-C16:1CoA) <-> Trans-Hexadec-2-enoyl-CoA  (cytosol)

23. Acyl-CoA dehydrogenase (decanoyl-CoA), EC 1.3.99.3
   Decanoyl-CoA (n-C10:0CoA) + Flavin adenine dinucleotide oxidized <-> Trans-Dec-2-enoyl-CoA + Flavin adenine dinucleotide reduced  (cytosol)

24. Acyl-CoA dehydrogenase (octadecanoyl-CoA)
   Flavin adenine dinucleotide oxidized + Stearoyl-CoA (n-C18:0CoA) <-> Flavin adenine dinucleotide reduced + Trans-Octadec-2-enoyl-CoA  (cytosol)

25. 3-hydroxyacyl-CoA dehydratase (3-hydroxyoctadecanoyl-CoA), EC 4.2.1.134
   (S)-3-Hydroxyoctadecanoyl-CoA <-> H2O + Trans-Octadec-2-enoyl-CoA  (cytosol)

26. 3-hydroxyacyl-CoA dehydrogenase (3-oxododecanoyl-CoA), EC 1.1.1.35
   3-Oxododecanoyl-CoA + H+ + Nicotinamide adenine dinucleotide - reduced <-> (S)-3-Hydroxydodecanoyl-CoA + Nicotinamide adenine dinucleotide  (cytosol)
   Genes: WP_035180697.1

27. 3-hydroxyacyl-CoA dehydrogenase (3-oxooctadecanoyl-CoA), peroxisomal, EC 1.1.1.35
   3-Oxooctadecanoyl-CoA + H+ + Nicotinamide adenine dinucleotide - reduced <-> (S)-3-Hydroxyoctadecanoyl-CoA + Nicotinamide adenine dinucleotide  (cytosol)
   Genes: WP_035180697.1

Subsystem: Membrane Lipid Metabolism